One subsystem of AGORA2 Methanosphaera stadtmanae DSM 3091, a genome-scale metabolic model of Methanosphaera stadtmanae DSM 3091, version 2.01: 8 reactions and 6 genes.
Reactions are grouped by the subsystem they have in other AGORA2 strains.

reaction | equation | compartment | EC | gene rule | PMID
acyl-carrier protein synthase | apoprotein + CoA => acyl carrier protein + H+ + adenosine 3,5-bismonophosphate(4-) | cytoplasm | 2.7.8.7 | - | -
2-dehydropantoate 2-reductase | 2-Dehydropantoate + H+ + NADPH => NADP+ + (R)-Pantoate | cytoplasm | 1.1.1.169 | 339860.6.925.peg | -
Pantothenate Kinase | ATP + (R)-Pantothenate => D-4-Phosphopantothenate + ADP + H+ | cytoplasm | 2.7.1.33 | g.948.peg.405 | -
Phosphopantothenate-Cysteine Ligase | D-4-Phosphopantothenate + ATP + L-cysteine => N-((R)-4-Phosphopantothenoyl)-L-cysteine + AMP + H+ + Diphosphate | cytoplasm | 6.3.2.-, 6.3.2.5 | g.948.peg.526 | -
Phosphopantothenoylcysteine Decarboxylase | N-((R)-4-Phosphopantothenoyl)-L-cysteine + H+ => CO2 + Pantetheine 4-phosphate | cytoplasm | 4.1.1.36 | 339860.6.1361.peg | -
Phosphopantetheine Adenylyltransferase (Ec 2.7.7.3) | ATP + H+ + Pantetheine 4-phosphate => Dephospho-CoA + Diphosphate | cytoplasm | - | g.948.peg.210 | -
Dephospho Coenzyme A Kinase | ATP + Dephospho-CoA => ADP + CoA + H+ | cytoplasm | 2.7.1.24 | 339860.6.543_13.peg | -
(R)-4-Phosphopantothenate:L-Cysteine Ligase Ec:6.3.2.5 | D-4-Phosphopantothenate + CTP + L-cysteine => N-((R)-4-Phosphopantothenoyl)-L-cysteine + CMP + H+ + Diphosphate | cytoplasm | 6.3.2.5 | 339860.6.1361.peg | -

Genes: 339860.6.543_13.peg, 339860.6.925.peg, g.948.peg.405, 339860.6.1361.peg, g.948.peg.526, g.948.peg.210

Subsystem: CoA synthesis